Valine, leucine and isoleucine degradation - Microbacterium wangruii
KEGG pathway mwn00280
Organism: Microbacterium wangruii (Prokaryotes > Bacteria > Actinomycetota > Microbacterium)
Genes are placed on KEGG's reference pathway by orthology. The organism may not use every step.
Only part of this genome's gene assignments is listed here.
Class: Metabolism > Amino acid metabolism

Reactions:
- Enzyme N6-(dihydrolipoyl)lysine => Enzyme N6-(lipoyl)lysine. Enzyme N6-(dihydrolipoyl)lysine + NAD+ <=> Enzyme N6-(lipoyl)lysine + NADH + H+ (R07618, EC 1.8.1.4). Catalysed by dihydrolipoyl dehydrogenase: lpdA (QNO26_07560), lpdA (QNO26_09890).
- 3-Methylcrotonyl-CoA => 3-Methylglutaconyl-CoA. ATP + 3-Methylcrotonyl-CoA + HCO3- <=> ADP + Orthophosphate + 3-Methylglutaconyl-CoA (R04138, EC 6.4.1.4). Catalysed by 3-methylcrotonyl-CoA carboxylase alpha subunit: QNO26_06790.
- Propanoyl-CoA => (S)-Methylmalonyl-CoA. ATP + Propanoyl-CoA + HCO3- <=> ADP + Orthophosphate + (S)-Methylmalonyl-CoA (R01859, EC 6.4.1.3). Catalysed by acetyl-CoA/propionyl-CoA/long-chain acyl-CoA carboxylase, biotin carboxylase, biotin carboxyl carrier protein: QNO26_11680.
- L-Leucine <=> 4-Methyl-2-oxopentanoate. L-Leucine + H2O + NAD+ <=> 4-Methyl-2-oxopentanoate + Ammonia + NADH + H+ (R01088, EC 1.4.1.9). Catalysed by leucine dehydrogenase: QNO26_05135.
- 2-Methylacetoacetyl-CoA => Propanoyl-CoA + Acetyl-CoA. Propanoyl-CoA + Acetyl-CoA <=> CoA + 2-Methylacetoacetyl-CoA (R00927, EC 2.3.1.16). Catalysed by acetyl-CoA acyltransferase: QNO26_13315.
- Acetyl-CoA <=> Acetoacetyl-CoA. 2 Acetyl-CoA <=> CoA + Acetoacetyl-CoA (R00238, EC 2.3.1.16). Catalysed by acetyl-CoA acyltransferase: QNO26_13315.
- (S)-Methylmalonate semialdehyde => Methylmalonate. (S)-Methylmalonate semialdehyde + NAD+ + H2O <=> Methylmalonate + NADH + H+ (R03869, EC 1.2.1.3). Catalysed by aldehyde dehydrogenase (NAD+): QNO26_04210.
- L-Valine <=> 3-Methyl-2-oxobutanoic acid. L-Valine + H2O + NAD+ <=> 3-Methyl-2-oxobutanoic acid + Ammonia + NADH + H+ (R01434, EC 1.4.1.9). Catalysed by leucine dehydrogenase: QNO26_05135.
- L-3-Aminoisobutanoate <=> (S)-Methylmalonate semialdehyde. L-3-Aminoisobutanoate + 2-Oxoglutarate <=> (S)-Methylmalonate semialdehyde + L-Glutamate (R04188, EC 2.6.1.22). Catalysed by 4-aminobutyrate aminotransferase / (S)-3-amino-2-methylpropionate transaminase / 5-aminovalerate transaminase: gabT (QNO26_03235).
